5-phospho-alpha-D-ribose 1-diphosphate biosynthesis in Stutzerimonas stutzeri ATCC 17588 = LMG 11199

Class: Metabolic intermediate biosynthesis. Proteins placed by automatic annotation (unreviewed entries).

Sub-pathway: 5-phospho-alpha-D-ribose 1-diphosphate from D-ribose 5-phosphate (route I)
Step 1 of 1: ribose-phosphate diphosphokinase (EC 2.7.6.1). Genes: prsA (PSTAB_3237, A0A4P1S8Y7)
  D-ribose 5-phosphate + ATP = 5-phospho-alpha-D-ribose 1-diphosphate + AMP + H(+) [RHEA:15609]

Sub-pathway: 5-phospho-alpha-D-ribose 1-diphosphate from D-ribose 5-phosphate (route II)
Step 3 of 3: ribose 1,5-bisphosphate phosphokinase (EC 2.7.4.23). Genes: phnN (PSTAB_4104, F8H6R1)
  alpha-D-ribose 1,5-bisphosphate + ATP = 5-phospho-alpha-D-ribose 1-diphosphate + ADP [RHEA:20109]
